Peptidoglycan biosynthesis in Yersinia intermedia
Subsystem of 631.40 (emmamglass/ProbioticsAndWomensHealth), a genome-scale metabolic model of Yersinia intermedia. It holds 8 reactions and 12 genes.
The model file names no subsystems; reactions are grouped by the subsystem or pathway that their identifiers have in BiGG, VMH, KEGG or MetaCyc, so a group may be only a fragment of its pathway.
Gene identifiers with a prefix, such as yin:CH53_2331, appear to be sequence matches in KEGG and can belong to other species.

1. Undecaprenyl-diphosphate phosphohydrolase, EC 3.6.1.27
   Bactoprenyl diphosphate + H2O -> Undecaprenylphosphate + Phosphate + 2 H+  (cytosol)
   Genes: yin:CH53_2331 or tmai:FVE67_06405 or psed:DM292_00360 or brh:RBRH_00542 or yin:CH53_211 or kmi:VW41_15020

2. Udpmurac(Oyl-L-Ala-D-Gamma-Glu-L-Lys-D-Ala-D-Ala):Undecaprenyl-Phosphate Phospho-N-Acetylmuramoyl-Pentapeptide-Transferase, EC 2.7.8.13
   UDPMurAc(oyl-L-Ala-D-gamma-Glu-L-Lys-D-Ala-D-Ala) + Undecaprenylphosphate <-> MurAc(oyl-L-Ala-D-gamma-Glu-L-Lys-D-Ala-D-Ala)-diphospho- undecaprenol + UMP  (cytosol)
   Genes: yin:CH53_1021

3. Udp-N-Acetylmuramoyl-L-Alanyl-Gamma-D-Glutamyl-Meso-2,6-Diaminopimeloyl-D-Alanyl-D-Alanine:Undecaprenyl-Phosphate Phospho-N-Acetylmuramoyl-Pentapeptide-Transferase, EC 2.7.8.13
   Undecaprenylphosphate + UDP-N-acetylmuramoyl-L-alanyl-D-glutamyl-6-carboxy-L-lysyl-D-alanyl- D-alanine <-> UMP + Undecaprenyl-diphospho-N-acetylmuramoyl-L-alanyl-D-glutamyl-meso-2-6-diaminopimeloyl-D-alanyl-D-alanine  (cytosol)
   Genes: yin:CH53_1021

4. Udp-N-Acetyl-D-Glucosamine:Undecaprenyl-Diphospho-N-Acetylmuramoyl-L-Alanyl-Gamma-D-Glutamyl-Meso-2,6-Diaminopimeloyl-D-Alanyl-D-Alanine 4-Beta-N-Acetylglucosaminlytransferase, EC 2.4.1.227
   Undecaprenyl-diphospho-N-acetylmuramoyl-L-alanyl-D-glutamyl-meso-2-6-diaminopimeloyl-D-alanyl-D-alanine + UDP-N-acetylglucosamine <-> Undecaprenyl-diphospho-N-acetylmuramoyl--N-acetylglucosamine-L-ala-D-glu-meso-2-6-diaminopimeloyl-D-ala-D-ala + UDP  (cytosol)
   Genes: yin:CH53_1018

5. Udp-N-Acetyl-D-Glucosamine:N-Acetyl-Alpha-D-Muramyl(Oyl-L-Ala-Gamma-D-Glu-L-Lys-D-Ala-D-Ala)-Diphosphoundecaprenol 4-Beta-N-Acetylglucosaminlytransferase, EC 2.4.1.227
   MurAc(oyl-L-Ala-D-gamma-Glu-L-Lys-D-Ala-D-Ala)-diphospho- undecaprenol + UDP-N-acetylglucosamine <-> Undecaprenyl-diphospho-N-acetylmuramoyl-(N-acetylglucosamine)-L-alanyl-gamma-D-glutamyl-L-lysyl-D-alanyl-D-alanine + UDP  (cytosol)
   Genes: yin:CH53_1018

6. Udp-N-Acetylmuramoyl-L-Alanyl-D-Glutamyl-L-Lysine:Alanyl-D-Alanine Ligase (Adp-Forming), EC 6.3.2.10
   UDP-N-acetylmuramoyl-L-alanyl-D-glutamyl-L-lysine + ATP + Ala-Ala <-> UDP-N-acetylmuramoyl-L-alanyl-D-glutamyl-L-lysyl-D-alanyl-D-alanine + ADP + Phosphate + H+  (cytosol)
   Genes: yin:CH53_1022 or hmo:HM1_1592 or halk:CUU95_12670 or net:Neut_0908

7. UDP-N-acetylmuramoyl-L-alanyl-D-glutamate:L-lysine ligase, EC 6.3.2.7
   ATP + L-Lysine + UDP-N-acetylmuramoyl-L-alanyl-D-glutamate -> UDP-N-acetylmuramoyl-L-alanyl-gamma-D-glutamyl-L-lysine + ADP + Phosphate + H+  (cytosol)

8. UDP-N-acetylmuramoyl-L-alanyl-D-glutamyl-L-lysine:alanyl-D-alanine, EC 6.3.2.10
   ATP + Ala-Ala + UDP-N-acetylmuramoyl-L-alanyl-gamma-D-glutamyl-L-lysine -> UDPMurAc(oyl-L-Ala-D-gamma-Glu-L-Lys-D-Ala-D-Ala) + ADP + Phosphate + H+  (cytosol)

Genes: yin:CH53_2331, tmai:FVE67_06405, psed:DM292_00360, brh:RBRH_00542, yin:CH53_211, kmi:VW41_15020, yin:CH53_1022, hmo:HM1_1592, halk:CUU95_12670, net:Neut_0908, yin:CH53_1018, yin:CH53_1021